Siroheme biosynthesis in Dankookia rubra

Class: Porphyrin-containing compound metabolism. Proteins placed by automatic annotation (unreviewed entries).

Sub-pathway: sirohydrochlorin from precorrin-2
Step 1 of 1: precorrin-2 dehydrogenase (EC 1.3.1.76). Genes: cobA (E2C06_14550, A0A4R5QH72)
  precorrin-2 + NAD(+) = sirohydrochlorin + NADH + 2 H(+) [RHEA:15613]

Not placed at a step:
Other members. Genes: cobA (E2C06_17280, A0A4V3AA16)
